Pyridoxine 5'-phosphate biosynthesis in Leptospira saintgironsiae

Class: Cofactor biosynthesis. Proteins placed by automatic annotation (unreviewed entries).

Sub-pathway: pyridoxine 5'-phosphate from D-erythrose 4-phosphate
Step 3 of 5: phosphoserine transaminase (EC 2.6.1.52). Genes: serC (CH362_03110, A0A2M9YGW7)
  O-phospho-L-serine + 2-oxoglutarate = 3-phosphooxypyruvate + L-glutamate [RHEA:14329]
  4-(phosphooxy)-L-threonine + 2-oxoglutarate = (R)-3-hydroxy-2-oxo-4-phosphooxybutanoate + L-glutamate [RHEA:16573]
Step 5 of 5: pyridoxine 5'-phosphate synthase (EC 2.6.99.2). Genes: pdxJ (CH362_16510, A0A2M9Y8N2)
  3-amino-2-oxopropyl phosphate + 1-deoxy-D-xylulose 5-phosphate = pyridoxine 5'-phosphate + phosphate + 2 H2O + H(+) [RHEA:15265]
